Lipoprotein biosynthesis (signal peptide cleavage) in Marinibacterium profundimaris

Class: Protein modification. Proteins placed by automatic annotation (unreviewed entries).

Other members. Genes: lspA (ATO3_22820, A0A225NGA2), lspA (ATO3_07955, A0A225NWW4)
